GMP biosynthesis in Aliicoccus persicus

Class: Purine metabolism. Proteins placed by automatic annotation (unreviewed entries).

Sub-pathway: GMP from XMP (L-Gln route)
Step 1 of 1: GMP synthase (glutamine-hydrolyzing) (EC 6.3.5.2). Genes: guaA (SAMN05192557_1932, A0A662Z576)
  XMP + L-glutamine + ATP + H2O = GMP + L-glutamate + AMP + diphosphate + 2 H(+) [RHEA:11680]
